Lanosterol biosynthesis in Fusarium globosum

Class: Terpene metabolism. Proteins placed by automatic annotation (unreviewed entries).

Sub-pathway: lanosterol from farnesyl diphosphate
Step 1 of 3: squalene synthase (EC 2.5.1.21). Genes: FGLOB1_3683 (A0A8H6DEN4)
  2 (2E,6E)-farnesyl diphosphate + NADH + H(+) = squalene + 2 diphosphate + NAD(+) [RHEA:32299]
  2 (2E,6E)-farnesyl diphosphate + NADPH + H(+) = squalene + 2 diphosphate + NADP(+) [RHEA:32295]
Step 2 of 3: squalene monooxygenase (EC 1.14.14.17). Genes: FGLOB1_13799 (A0A8H5XLN0)
  squalene + reduced [NADPH--hemoprotein reductase] + O2 = (S)-2,3-epoxysqualene + oxidized [NADPH--hemoprotein reductase] + H2O + H(+) [RHEA:25282]
